Organism: Solanum lycopersicum
Source: MapMan bin assignment (PLAZA 5.0)

Membrane-associated (2):
LOC101246464 LOC101254382

Subgroup 2 (1):
LOC101256716

MapMan bin: Nucleotide metabolism > purines > GMP biosynthesis > AMP deaminase activities
Identifier: 6.1.2.1
Parent bin: Nucleotide metabolism > purines > GMP biosynthesis
Child terms with annotated genes: Nucleotide metabolism > purines > GMP biosynthesis > AMP deaminase activities > membrane-associated AMP deaminase (FAC1) (2); Nucleotide metabolism > purines > GMP biosynthesis > AMP deaminase activities > N6-methylated-AMP deaminase (MAPDA/ADAL) (1)
